D-alanine biosynthesis in Hymenobacter actinosclerus

Class: Amino-acid biosynthesis. Proteins placed by automatic annotation (unreviewed entries).

Sub-pathway: D-alanine from L-alanine
Step 1 of 1: alanine racemase (EC 5.1.1.1). Genes: SAMN04487998_3233 (A0A1I0IC07)
  L-alanine = D-alanine [RHEA:20249]
